Organism: Desulfovibrio psychrotolerans. Proteins placed by automatic annotation (unreviewed entries).

Sub-pathway: L-leucine from 3-methyl-2-oxobutanoate
Step 1 of 4: 2-isopropylmalate synthase (EC 2.3.3.13). Genes: leuA (DSM19430T_25870, A0A7J0BW40)
  3-methyl-2-oxobutanoate + acetyl-CoA + H2O = (2S)-2-isopropylmalate + CoA + H(+) [RHEA:21524]
Step 2 of 4: 3-isopropylmalate dehydratase (EC 4.2.1.33). Genes: leuC (DSM19430T_25860, A0A7J0BXJ3), leuD (DSM19430T_25850, A0A7J0BXK4)
  (2R,3S)-3-isopropylmalate = (2S)-2-isopropylmalate [RHEA:32287]
Step 3 of 4: 3-isopropylmalate dehydrogenase (EC 1.1.1.85). Genes: leuB (DSM19430T_25840, A0A7J0BW11)
  (2R,3S)-3-isopropylmalate + NAD(+) = 4-methyl-2-oxopentanoate + CO2 + NADH [RHEA:32271]
Step 4 of 4: branched-chain-amino-acid transaminase (EC 2.6.1.42). Genes: ilvE (DSM19430T_05830, A0A7J0BQE8)
  L-isoleucine + 2-oxoglutarate = (S)-3-methyl-2-oxopentanoate + L-glutamate [RHEA:24801]
  L-leucine + 2-oxoglutarate = 4-methyl-2-oxopentanoate + L-glutamate [RHEA:18321]
  L-valine + 2-oxoglutarate = 3-methyl-2-oxobutanoate + L-glutamate [RHEA:24813]

Pathway: L-leucine biosynthesis (amino-acid biosynthesis) in Desulfovibrio psychrotolerans.
